One subsystem of EMBL GEMs Ferriphaselus amnicola OYT1, a genome-scale metabolic model of Ferriphaselus amnicola OYT1: 3 reactions and 2 genes.
The model file names no subsystems; reactions are grouped by the subsystem or pathway that their identifiers have in BiGG, VMH, KEGG or MetaCyc, so a group may be only a fragment of its pathway.

1. Dihydroneopterin aldolase
   Dihydroneopterin => Glycolaldehyde + 2 Amino 4 hydroxy 6 hydroxymethyl 7 8 dihydropteridine  (cytosol)

2. Dihydropteroate synthase
   4-Aminobenzoate + 2 Amino 4 hydroxy 6 hydroxymethyl 7 8 dihydropteridine => Dihydropteroate + H2O  (cytosol)
   Genes: WP_062625967.1

3. PABB, EC 2.6.1.85
   Chorismate + Ammonium => 4-amino-4-deoxychorismate + H2O  (cytosol)
   Genes: WP_062626714.1

Subsystem: Folate biosynthesis